MapMan bin: Protein biosynthesis > ribosome biogenesis > large ribosomal subunit (LSU) > LSU proteome > component RPL11
Species: Vanilla planifolia
Database: MapMan bin assignment (PLAZA 5.0)
Identifier: 17.1.2.1.11
Parent bin: Protein biosynthesis > ribosome biogenesis > large ribosomal subunit (LSU) > LSU proteome

Genes assigned to this bin (2):
- HPP92_015921
- HPP92_015934
